Thiamine biosynthesis in Georhizobium profundi WS11

Genome GCF_003952725.1 (Alphaproteobacteria); 2 of 11 orthologous groups present.

- ThiE, Thiamine monophosphate synthase (COG0352; EC 2.5.1.3): D5400_RS19305 (WP_126011821.1, 219 aa)
- ThiN, Thiamine pyrophosphokinase (COG1564; EC 2.7.6.2): D5400_RS04525 (WP_126008085.1, 224 aa)
Not found in this genome: ThiC (COG0422), ThiD (COG0351), ThiS (COG2104), ThiI (COG0301), ThiG (COG2022), ThiH (COG1060), ThiL (COG0611), ThiM (COG2145), ThiR (COG1992)
